MapMan bin: Cell cycle organisation > organelle division > plastid division > regulatory protein (GC1/SulA)
Species: Sorghum bicolor
Database: MapMan bin assignment (PLAZA 5.0)
Identifier: 13.6.1.5
Parent bin: Cell cycle organisation > organelle division > plastid division

Genes assigned to this bin (1):
- LOC110434872 (epimerase family protein SDR39U1 homolog, chloroplastic)
